Organism: Oryza sativa ssp. indica
Source: MapMan bin assignment (PLAZA 5.0)

Genes assigned to this bin (1):
- OsR498G1221838400.01

MapMan bin: Cell cycle organisation > mitosis and meiosis > chromatin condensation > condensin II complex > component CAP-D2B
Identifier: 13.3.1.3.1
Parent bin: Cell cycle organisation > mitosis and meiosis > chromatin condensation > condensin II complex
